EMBL GEMs Paracoccus isoporae DSM 22220: Pyruvate metabolism
Organism: Paracoccus isoporae DSM 22220
6 reactions and 5 genes.
The model file names no subsystems; reactions are grouped by the subsystem or pathway that their identifiers have in BiGG, VMH, KEGG or MetaCyc, so a group may be only a fragment of its pathway.

- Acetate + ATP + Coenzyme A → Acetyl-CoA + AMP + Diphosphate in the cytosol. Acetyl-CoA synthetase (EC 6.2.1.1), encoded by WP_090523307.1 or WP_090524748.1.
- L-Lactate ⇌ D-Lactate in the cytosol. Lactate racemase (EC 5.1.2.1), no gene assigned.
- Reduced glutathione + D-Lactaldehyde + Nicotinamide adenine dinucleotide ⇌ H+ + (R)-S-Lactoylglutathione + Nicotinamide adenine dinucleotide - reduced in the cytosol. D-Lactaldehyde NAD+ oxidoreductase (glutathione-formylating), encoded by WP_090521401.1.
- H+ + Oxaloacetate → CO2 + Pyruvate in the cytosol. Oxaloacetate decarboxylase (EC 4.1.1.3), encoded by WP_090522702.1.
- Acetaldehyde + H+ + Nicotinamide adenine dinucleotide - reduced → Ethanol + Nicotinamide adenine dinucleotide in the cytosol. Alcohol dehydrogenase  reverse rxn  acetaldehyde   ethanol (EC 1.1.1.71), encoded by WP_090524874.1.
- Ethanol + Nicotinamide adenine dinucleotide ⇌ Acetaldehyde + H+ + Nicotinamide adenine dinucleotide - reduced in the cytosol. Alcohol dehydrogenase (ethanol) (EC 1.1.1.71), encoded by WP_090521401.1 or WP_090524874.1.

Genes: WP_090523307.1, WP_090524748.1, WP_090524874.1, WP_090521401.1, WP_090522702.1